Organism: Davidia involucrata
Source: MapMan bin assignment (PLAZA 5.0)

Genes assigned to this bin (2):
- Dinv36836
- Dinv38623

MapMan bin: Protein homeostasis > proteolysis > serine-type peptidase activities > S49-class plastidial protease (SppA)
Identifier: 19.4.2.5
Parent bin: Protein homeostasis > proteolysis > serine-type peptidase activities
